9838 (GEMsforTrophicLevels): Pyruvate metabolism
Organism: Camelus dromedarius
34 reactions and 42 genes.

1. HMR_1568, EC 1.2.1.4, 1.2.1.5
   acetaldehyde + H2O + NAD+ => acetate + 2 H+ + NADH  (cytosol)
   Genes: ALDH3B1 or ENSCDRG00005009823 or ALDH3A1 or ALDH1A3
   Evidence: PMID 11790142, 2060039, 2549038, 4387261, 8155713, 8328987

2. HMR_4087, EC 1.1.1.38, 1.1.1.39
   malate + NAD+ => CO2 + NADH + pyruvate  (mitochondria)
   Genes: ME3 or ME2
   Evidence: PMID 15989682, 16171388, 4407365, 4778267, 7757881, 8106447

3. HMR_4143, EC 6.4.1.1
   ATP + HCO3- + pyruvate => ADP + H+ + OAA + Pi  (mitochondria)
   Genes: PC
   Evidence: PMID 12437512, 7918683

4. HMR_4103, EC 4.1.1.32
   GTP + OAA => CO2 + GDP + PEP  (mitochondria)
   Genes: PCK2
   Evidence: PMID 11851336, 14505680, 728402, 8325643, 8645161

5. HMR_4280, EC 1.1.1.27
   H+ + NADH + pyruvate <=> L-lactate + NAD+  (mitochondria)
   Genes: UEVLD or ENSCDRG00005012071 or ENSCDRG00005013169
   Evidence: PMID 12042361, 17045662, 7449128, 9927705, 18253497

6. HMR_4089, EC 1.1.1.38, 1.1.1.40
   malate + NADP+ => CO2 + NADPH + pyruvate  (cytosol)
   Genes: ME1 or RWDD2A
   Evidence: PMID 15989682, 16171388, 1935931, 4407365, 4778267, 7757881, 8106447

7. HMR_8512, EC 1.1.2.4
   D-lactate + NAD+ <=> H+ + NADH + pyruvate  (cytosol)
   Genes: LDHD

8. HMR_4091, EC 1.1.1.38, 1.1.1.40
   malate + NADP+ => CO2 + NADPH + pyruvate  (mitochondria)
   Genes: ME3 or ME2
   Evidence: PMID 15989682, 16171388, 1935931, 4407365, 4778267, 7757881, 8106447

9. HMR_4093, EC 3.1.2.1
   acetyl-CoA + H2O => acetate + CoA + H+  (cytosol)
   Genes: ACOT12
   Evidence: PMID 11322891, 12545200, 16951743, 34392, 6151837, 7696329

10. HMR_4095, EC 3.1.2.1
   acetyl-CoA + H2O => acetate + CoA + H+  (mitochondria)
   Genes: ACOT12
   Evidence: PMID 11322891, 12545200, 16951743, 34392, 6151837, 7696329

11. HMR_4101, EC 4.1.1.32
   GTP + OAA => CO2 + GDP + PEP  (cytosol)
   Genes: PCK1
   Evidence: PMID 11851336, 14505680, 728402, 8325643, 8645161

12. HMR_4193, EC 2.7.1.40
   CDP + H+ + PEP => CTP + pyruvate  (cytosol)
   Genes: PKLR or ENSCDRG00005010645
   Evidence: PMID 1009117, 7154942

13. HMR_8498
   acetone + H+ + NADPH + O2 => H2O + hydroxyacetone + NADP+  (cytosol)
   Genes: LOC105096474

14. HMR_8499
   H+ + hydroxyacetone + NADPH + O2 => 2 H2O + methylglyoxal + NADP+  (cytosol)
   Genes: LOC105096474

15. HMR_3853, EC 4.4.1.5
   GSH + methylglyoxal => (R)-S-lactoylglutathione  (cytosol)
   Genes: GLOD4 or GLO1

16. HMR_3857, EC 3.1.2.6
   (R)-S-lactoylglutathione + H2O => D-lactate + GSH + H+  (cytosol)
   Genes: HAGH or ANTKMT

17. (R)-Lactate:Ferricytochrome-C 2-Oxidoreductase (HMR_3859), EC 1.1.2.4
   D-lactate [cytosol] + 2 ferricytochrome C [mitochondria] => 2 ferrocytochrome C [mitochondria] + 2 H+ [cytosol] + pyruvate [cytosol]
   Genes: LOC105103007 or LDHD

18. HMR_8502, EC 1.1.1.1
   (R)-S-lactoylglutathione + H+ + NADH <=> D-lactaldehyde + GSH + NAD+  (cytosol)
   Genes: LOC105089541 or ADH4 or ADH5 or LOC105089543 or ADHFE1

19. HMR_8504, EC 1.2.1.3
   D-lactaldehyde + H2O + NAD+ => D-lactate + 2 H+ + NADH  (cytosol)
   Genes: ALDH7A1 or ALDH9A1 or ALDH2 or ENSCDRG00005016860

20. HMR_8509, EC 1.1.1.21, 1.1.1.2
   D-lactaldehyde + H+ + NADPH => NADP+ + propane-1,2-diol  (cytosol)
   Genes: AKR1B1 or AKR1A1

21. HMR_8507
   NAD+ + propane-1,2-diol => D-lactaldehyde + H+ + NADH  (cytosol)
   Genes: LOC105089541 or ADH4 or ADH5 or PTGR3 or LOC105089543 or ADHFE1

22. HMR_8508
   NAD+ + propane-1,2-diol => H+ + lactaldehyde + NADH  (cytosol)
   Genes: LOC105089541 or ADH4 or ADH5 or PTGR3 or LOC105089543 or ADHFE1

23. Propane-1, 2-Diol:NAD+ 1-Oxidoreductase (HMR_3855), EC 1.1.1.21
   H+ + lactaldehyde + NADPH => NADP+ + propane-1,2-diol  (cytosol)
   Genes: AKR1B1

24. HMR_8503, EC 1.2.1.4, 1.2.1.5
   H2O + lactaldehyde + NAD+ => 2 H+ + L-lactate + NADH  (cytosol)
   Genes: ALDH7A1 or ALDH9A1 or ALDH3B1 or ENSCDRG00005009823 or ALDH3A1 or ENSCDRG00005016860 or ALDH1A3

25. HMR_8514, EC 1.1.2.4
   2 ferricytochrome C [mitochondria] + L-lactate [cytosol] => 2 ferrocytochrome C [mitochondria] + 2 H+ [cytosol] + pyruvate [cytosol]
   Genes: LOC105103007 or LDHD

26. HMR_3854, EC 1.1.1.21
   H+ + methylglyoxal + NADH => lactaldehyde + NAD+  (cytosol)
   Genes: AKR1B1

27. HMR_8497, EC 1.1.1.21, 1.1.1.2
   H+ + methylglyoxal + NADPH => hydroxyacetone + NADP+  (cytosol)
   Genes: AKR1B1 or AKR1A1

28. HMR_8500, EC 1.1.1.21, 1.1.1.2
   H+ + hydroxyacetone + NADPH => NADP+ + propane-1,2-diol  (cytosol)
   Genes: AKR1B1 or AKR1A1

29. HMR_8501, EC 1.1.1.79, 1.1.1.81
   H+ + methylglyoxal + NADPH => D-lactaldehyde + NADP+  (cytosol)
   Genes: GRHPR

30. HMR_8506, EC 1.2.1.3
   H2O + lactaldehyde + NAD+ => 2 H+ + L-lactate + NADH  (mitochondria)
   Genes: ALDH7A1 or ALDH9A1 or ALDH2 or ENSCDRG00005016860

31. HMR_8511, EC 3.1.2.6
   (R)-S-lactoylglutathione + H2O => D-lactate + GSH + H+  (mitochondria)
   Genes: HAGH or ANTKMT

32. HMR_8516
   DHAP => methylglyoxal + Pi  (cytosol)
   Genes: AUH

33. HMR_8517, EC 4.2.3.3
   GAP => methylglyoxal + Pi  (cytosol)

34. Lactaldehyde Dehydrogenase, Mitochondrial (LCADi_Dm), EC 1.2.1.3
   H2O + NAD+ + D-lactaldehyde => D-lactate + 2 H+ + NADH  (mitochondria)
   Genes: ALDH6A1 or ALDH2 or ALDH4A1 or ALDH18A1 or ALDH5A1
   Evidence: PMID 15987839, 2296157, 6487654

Genes: ALDH3B1, ENSCDRG00005009823, ALDH3A1, ALDH1A3, GLOD4, GLO1, AKR1B1, HAGH, ANTKMT, LOC105103007, LDHD, ME3, ME2, ME1, RWDD2A, ACOT12, PCK1, PCK2, PC, PKLR, ENSCDRG00005010645, AKR1A1, LOC105096474, GRHPR, LOC105089541, ADH4, ADH5, LOC105089543, ADHFE1, ALDH7A1, ALDH9A1, ENSCDRG00005016860, ALDH2, PTGR3, AUH, UEVLD, ENSCDRG00005012071, ENSCDRG00005013169, ALDH6A1, ALDH4A1, ALDH18A1, ALDH5A1